# Nucleotide metabolism > purines > extracellular ATP > nucleoside hydrolase (NSH3)

Organism: Zostera marina
Source: MapMan bin assignment (PLAZA 5.0)

Genes assigned to this bin (4):
- Zosma02g25570
- Zosma02g05570
- Zosma02g24360
- Zosma02g25620

Identifier: 6.1.6.4
Parent bin: Nucleotide metabolism > purines > extracellular ATP
